# Cell cycle organisation > mitosis and meiosis > meiotic recombination > meiotic crossover > class II interference-insensitive crossover pathway > Holliday junction resolvase (GEN1)

Organism: Carpinus fangiana
Source: MapMan bin assignment (PLAZA 5.0)

Genes assigned to this bin (1):
- Cfa004178

Identifier: 13.3.5.5.2.3
Parent bin: Cell cycle organisation > mitosis and meiosis > meiotic recombination > meiotic crossover > class II interference-insensitive crossover pathway
